One subsystem of Gut microbiome atlas model msp_0085, a genome-scale metabolic model of unclassified Eisenbergiella (metagenomic species pangenome msp_0085): 8 reactions.
The model file names no subsystems; reactions are grouped by the subsystem or pathway that their identifiers have in BiGG, VMH, KEGG or MetaCyc, so a group may be only a fragment of its pathway.

1. UDP-N-acetylmuramoyl-L-alanyl-D-glutamyl-L-lysine:alanyl-D-alanine, EC 6.3.2.10
   ATP + Ala-Ala + UDP-N-acetylmuramoyl-L-alanyl-D-glutamyl-L-lysine → ADP + Phosphate + H+ + UDP-N-acetylmuramoyl-L-alanyl-D-glutamyl-L-lysyl-D-alanyl-D-alanine  (cytosol)

2. UDP-N-acetylmuramoyl-L-alanyl-D-glutamyl-L-lysine:alanyl-D-alanine, EC 6.3.2.10
   ATP + Ala-Ala + UDP-N-acetylmuramoyl-L-alanyl-gamma-D-glutamyl-L-lysine → ADP + Phosphate + H+ + UDPMurAc(oyl-L-Ala-D-gamma-Glu-L-Lys-D-Ala-D-Ala)  (cytosol)

3. UDPMurAc(oyl-L-Ala-D-gamma-Glu-L-Lys-D-Ala-D-Ala):undecaprenyl-, EC 2.7.8.13
   Undecaprenylphosphate + UDPMurAc(oyl-L-Ala-D-gamma-Glu-L-Lys-D-Ala-D-Ala) ⇌ UMP + MurAc(oyl-L-Ala-D-gamma-Glu-L-Lys-D-Ala-D-Ala)-diphospho- undecaprenol  (cytosol)

4. UDPMurAc(oyl-L-Ala-D-gamma-Glu-L-Lys-D-Ala-D-Ala):undecaprenyl-, EC 2.7.8.13
   Undecaprenylphosphate + UDP-N-acetylmuramoyl-L-alanyl-D-glutamyl-6-carboxy-L-lysyl-D-alanyl- D-alanine ⇌ UMP + Undecaprenyl-diphospho-N-acetylmuramoyl-L-alanyl-D-glutamyl-meso-2-6-diaminopimeloyl-D-alanyl-D-alanine  (cytosol)

5. UDP-N-acetylglucosamine-N-acetylmuramyl-(pentapeptide)pyrophosphoryl-undecaprenol N-acetylglucosamine transferase, EC 2.4.1.227
   UDP-N-acetylglucosamine + Undecaprenyl-diphospho-N-acetylmuramoyl-L-alanyl-D-glutamyl-meso-2-6-diaminopimeloyl-D-alanyl-D-alanine ⇌ UDP + Undecaprenyl-diphospho-N-acetylmuramoyl--N-acetylglucosamine-L-ala-D-glu-meso-2-6-diaminopimeloyl-D-ala-D-ala  (cytosol)

6. UDP-N-acetylglucosamine-N-acetylmuramyl-(pentapeptide)pyrophosphoryl-undecaprenol N-acetylglucosamine transferase, EC 2.4.1.227
   UDP-N-acetylglucosamine + MurAc(oyl-L-Ala-D-gamma-Glu-L-Lys-D-Ala-D-Ala)-diphospho- undecaprenol ⇌ UDP + Undecaprenyl-diphospho-N-acetylmuramoyl-(N-acetylglucosamine)-L-alanyl-gamma-D-glutamyl-L-lysyl-D-alanyl-D-alanine  (cytosol)

7. Undecaprenyl-diphospho-N-acetylmuramoyl-(N-acetylglucosamine)-, EC 6.3.1.2
   ATP + NH3 + Undecaprenyl-diphospho-N-acetylmuramoyl-(N-acetylglucosamine)-L-alanyl-gamma-D-glutamyl-L-lysyl-D-alanyl-D-alanine → ADP + Phosphate + H+ + Undecaprenyl-diphospho-N-acetylmuramoyl-(N-acetylglucosamine)-L-alanyl-D-isoglutaminyl-L-lysyl-D-alanyl-D-alanine  (cytosol)

8. Undecaprenyl-diphosphate phosphohydrolase, EC 3.6.1.27
   H2O + Bactoprenyl diphosphate → Phosphate + H+ + Undecaprenylphosphate  (cytosol)

Subsystem: Peptidoglycan biosynthesis